Organism: Corchorus capsularis. Proteins placed by automatic annotation (unreviewed entries).

Member: 3-hydroxyisobutyrate dehydrogenase (EC 1.1.1.31). Genes: CCACVL1_11491 (A0A1R3IKZ6)
  3-hydroxy-2-methylpropanoate + NAD(+) = 2-methyl-3-oxopropanoate + NADH + H(+) [RHEA:17681]

Pathway: L-valine degradation (amino-acid degradation) in Corchorus capsularis.
